Organism: Punica granatum
Source: MapMan bin assignment (PLAZA 5.0)

Genes assigned to this bin (1):
- PGR142G0147

MapMan bin: RNA biosynthesis > RNA polymerase II-dependent transcription > transcription co-activation > TFIId complex > component TAF15
Identifier: 15.3.4.2.10
Parent bin: RNA biosynthesis > RNA polymerase II-dependent transcription > transcription co-activation > TFIId complex
